Oxidative phosphorylation in Paracoccus contaminans

Class: Energy metabolism. Proteins placed by automatic annotation (unreviewed entries).

Member: cytochrome-c oxidase (EC 7.1.1.9). Genes: B0A89_01250 (A0A1W6D0H3)
  4 Fe(II)-[cytochrome c] + O2 + 8 H(+)(in) = 4 Fe(III)-[cytochrome c] + 2 H2O + 4 H(+)(out) [RHEA:11436]
Other members. Genes: B0A89_01235 (A0A1W6D0I3)
